One subsystem of EMBL GEMs Pannonibacter phragmitetus 31801, a genome-scale metabolic model of Pannonibacter phragmitetus 31801: 5 reactions and 7 genes.
The model file names no subsystems; reactions are grouped by the subsystem or pathway that their identifiers have in BiGG, VMH, KEGG or MetaCyc, so a group may be only a fragment of its pathway.

reaction | equation | compartment | EC | gene rule | PMID
Malate synthase | Acetyl-CoA + Glyoxylate + H2O => Coenzyme A + H+ + L-Malate | cytosol | 2.3.3.9 | WP_050471371.1 | -
Malic enzyme (NADP) | L-Malate + Nicotinamide adenine dinucleotide phosphate => CO2 + Nicotinamide adenine dinucleotide phosphate - reduced + Pyruvate | cytosol | 1.1.1.40 | WP_058897795.1 or WP_058898407.1 | -
Inorganic diphosphatase | H2O + Diphosphate => H+ + 2 Phosphate | cytosol | 3.6.1.1 | WP_050475115.1 or WP_058899853.1 or WP_058899990.1 | -
Inorganic triphosphatase | H2O + Inorganic triphosphate => H+ + Phosphate + Diphosphate | cytosol | 3.6.1.25 | WP_058899853.1 or WP_058899990.1 | -
Phosphoenolpyruvate carboxykinase | ATP + Oxaloacetate => ADP + CO2 + Phosphoenolpyruvate | cytosol | 4.1.1.49 | WP_058898319.1 | -

Subsystem: Anaplerotic Reactions